NAD biosynthesis in Fretibacterium fastidiosum SGP1

Genome GCF_000210715.1 (Synergistota); 4 of 9 orthologous groups present.

- NadB, Aspartate oxidase (COG0029; EC 1.4.3.16): SY1_RS03010 (WP_015556136.1, 504 aa)
- NadD, Nicotinate mononucleotide adenylyltransferase (COG1057; EC 2.7.7.18): SY1_RS00065 (WP_243440531.1, 198 aa)
- NadE, NAD+ synthase (COG0171; EC 6.3.1.5): SY1_RS11240 (WP_243440681.1, 238 aa)
- PncC, Nicotinamide mononucleotide deamidase (COG1546; EC 3.5.1.42): SY1_RS09020 (WP_208873528.1, 129 aa)
Not found in this genome: NadA (COG0379), NadC (COG0157), PncB (COG1488), NadR (COG1056), NadR3 (COG3172)
